A KEGG organism pathway
Organism: Paracoccus aminovorans (Prokaryotes > Bacteria > Alphaproteobacteria > Paracoccus)
Projected from a reference pathway through KEGG orthologs, so not all of it need apply to this organism.

[Reaction sequence 1]
Step 1: L-Aspartate => 4-Phospho-L-aspartate. ATP + L-Aspartate <=> ADP + 4-Phospho-L-aspartate (R00480, EC 2.7.2.4). Catalysed by aspartate kinase: lysC (JCM7685_2321).
Step 2: 4-Phospho-L-aspartate => L-Aspartate 4-semialdehyde. L-Aspartate 4-semialdehyde + Orthophosphate + NADP+ <=> 4-Phospho-L-aspartate + NADPH + H+ (R02291, EC 1.2.1.11). Catalysed by aspartate-semialdehyde dehydrogenase: asd (JCM7685_3013).
Step 3: L-Aspartate 4-semialdehyde => (2S,4S)-4-Hydroxy-2,3,4,5-tetrahydrodipicolinate. L-Aspartate 4-semialdehyde + Pyruvate <=> (2S,4S)-4-Hydroxy-2,3,4,5-tetrahydrodipicolinate + H2O (R10147, EC 4.3.3.7). Catalysed by 4-hydroxy-tetrahydrodipicolinate synthase: JCM7685_0344, dapA1 (JCM7685_0567), dapA3 (JCM7685_2455), pAMV3p0577.
Step 4: (2S,4S)-4-Hydroxy-2,3,4,5-tetrahydrodipicolinate => 2,3,4,5-Tetrahydrodipicolinate. 2,3,4,5-Tetrahydrodipicolinate + NAD+ + H2O <=> (2S,4S)-4-Hydroxy-2,3,4,5-tetrahydrodipicolinate + NADH + H+ (R04198, EC 1.17.1.8). Catalysed by 4-hydroxy-tetrahydrodipicolinate reductase: dapB (JCM7685_0366). Alternatively: 2,3,4,5-Tetrahydrodipicolinate + NADP+ + H2O <=> (2S,4S)-4-Hydroxy-2,3,4,5-tetrahydrodipicolinate + NADPH + H+ (R04199, EC 1.17.1.8). Catalysed by 4-hydroxy-tetrahydrodipicolinate reductase: dapB.
Step 5: 2,3,4,5-Tetrahydrodipicolinate => N-Succinyl-2-L-amino-6-oxoheptanedioate. Succinyl-CoA + 2,3,4,5-Tetrahydrodipicolinate + H2O <=> CoA + N-Succinyl-2-L-amino-6-oxoheptanedioate (R04365, EC 2.3.1.117). Catalysed by 2,3,4,5-tetrahydropyridine-2,6-dicarboxylate N-succinyltransferase: dapD (JCM7685_0453).
Step 6: N-Succinyl-2-L-amino-6-oxoheptanedioate <=> N-Succinyl-LL-2,6-diaminoheptanedioate. N-Succinyl-LL-2,6-diaminoheptanedioate + 2-Oxoglutarate <=> N-Succinyl-2-L-amino-6-oxoheptanedioate + L-Glutamate (R04475, EC 2.6.1.17). Catalysed by acetylornithine/N-succinyldiaminopimelate aminotransferase: argD (JCM7685_0768).
Step 7: N-Succinyl-LL-2,6-diaminoheptanedioate => LL-2,6-Diaminoheptanedioate. N-Succinyl-LL-2,6-diaminoheptanedioate + H2O <=> Succinate + LL-2,6-Diaminoheptanedioate (R02734, EC 3.5.1.18). Catalysed by succinyl-diaminopimelate desuccinylase: dapE (JCM7685_1080), JCM7685_2135.
Step 8: LL-2,6-Diaminoheptanedioate <=> meso-2,6-Diaminoheptanedioate (R02735, EC 5.1.1.7). Catalysed by diaminopimelate epimerase: dapF (JCM7685_2790).
Step 9: meso-2,6-Diaminoheptanedioate => L-Lysine. meso-2,6-Diaminoheptanedioate <=> L-Lysine + CO2 (R00451, EC 4.1.1.20). Catalysed by diaminopimelate decarboxylase: lysA (JCM7685_0792), JCM7685_1757.

[Further reactions]
- meso-2,6-Diaminoheptanedioate => UDP-N-acetylmuramoyl-L-alanyl-gamma-D-glutamyl-meso-2,6-diaminopimelate. ATP + UDP-N-acetylmuramoyl-L-alanyl-D-glutamate + meso-2,6-Diaminoheptanedioate <=> ADP + Orthophosphate + UDP-N-acetylmuramoyl-L-alanyl-gamma-D-glutamyl-meso-2,6-diaminopimelate (R02788, EC 6.3.2.13). Catalysed by UDP-N-acetylmuramoyl-L-alanyl-D-glutamate--2,6-diaminopimelate ligase: murE (JCM7685_2520).
- UDP-N-acetylmuramoyl-L-alanyl-gamma-D-glutamyl-meso-2,6-diaminopimelate => UDP-N-acetylmuramoyl-L-alanyl-D-glutamyl-6-carboxy-L-lysyl-D-alanyl-D-alanine. ATP + UDP-N-acetylmuramoyl-L-alanyl-gamma-D-glutamyl-meso-2,6-diaminopimelate + D-Alanyl-D-alanine <=> ADP + Orthophosphate + UDP-N-acetylmuramoyl-L-alanyl-D-glutamyl-6-carboxy-L-lysyl-D-alanyl-D-alanine (R04617, EC 6.3.2.10). Catalysed by UDP-N-acetylmuramoyl-tripeptide--D-alanyl-D-alanine ligase: murF (JCM7685_2519).
- L-Homoserine <=> L-Aspartate 4-semialdehyde. L-Homoserine + NAD+ <=> L-Aspartate 4-semialdehyde + NADH + H+ (R01773, EC 1.1.1.3). Catalysed by homoserine dehydrogenase: JCM7685_1573.
- L-Homoserine <=> L-Aspartate 4-semialdehyde. L-Homoserine + NADP+ <=> L-Aspartate 4-semialdehyde + NADPH + H+ (R01775, EC 1.1.1.3). Catalysed by homoserine dehydrogenase: JCM7685_1573.

The pathway described above: Lysine biosynthesis - Paracoccus aminovorans
KEGG pathway pamn00300
Class: Metabolism > Amino acid metabolism

[Modules complete in this genome]
- Lysine biosynthesis, succinyl-DAP pathway, aspartate => lysine (M00016)
